Organism: Legionella micdadei ATCC 33218, genome GCF_000953635.1 (Gammaproteobacteria); 6 of 13 orthologous groups of one pathway present.

- PanB, Ketopantoate hydroxymethyltransferase (COG0413; EC 2.1.2.11): LMI_RS01250 (WP_045098186.1, 262 aa)
  (6R)-5,10-methylene-5,6,7,8-tetrahydrofolate + 3-methyl-2-oxobutanoate + H2O = 2-dehydropantoate + (6S)-5,6,7,8-tetrahydrofolate
- PanD, Aspartate 1-decarboxylase (COG0853; EC 4.1.1.11): LMI_RS13975 (WP_045100334.1, 130 aa)
  L-aspartate + H(+) = beta-alanine + CO2
- PanC, Pantothenate synthetase (pantoate--beta-alanine ligase, AMP-forming) (COG0414; EC 6.3.2.1): LMI_RS01245 (WP_045098185.1, 256 aa)
  (R)-pantoate + beta-alanine + ATP = (R)-pantothenate + AMP + diphosphate + H(+)
- CoaBC, Phosphopantothenoylcysteine synthetase (COG0452; EC 4.1.1.36;EC 6.3.2.5): LMI_RS02955 (WP_045098467.1, 406 aa)
  N-[(R)-4-phosphopantothenoyl]-L-cysteine + H(+) = (R)-4'-phosphopantetheine + CO2; (R)-4'-phosphopantothenate + L-cysteine + CTP = N-[(R)-4-phosphopantothenoyl]-L-cysteine + CMP + diphosphate + H(+)
- CoaD, Phosphopantetheine adenylyltransferase (COG0669; EC 2.7.7.3): LMI_RS01415 (WP_274518769.1, 162 aa)
  (R)-4'-phosphopantetheine + ATP + H(+) = 3'-dephospho-CoA + diphosphate
- CoaE, Dephospho-CoA kinase (COG0237; EC 2.7.1.24): LMI_RS07440 (WP_045099231.1, 200 aa)
  3'-dephospho-CoA + ATP = ADP + CoA + H(+)
Not found in this genome: PanE (COG1893), GadA (COG0076), aPPS (COG1701), CoaA (COG1072), PanK (COG5146), PoK (COG1829), CAB4 (COG1019)

Pathway or system: Pantothenate/CoA biosynthesis.
